Organism: Sedimentitalea arenosa. Proteins placed by automatic annotation (unreviewed entries).

Sub-pathway: menaquinol from 1,4-dihydroxy-2-naphthoate
Step 2 of 2: demethylmenaquinone methyltransferase (EC 2.1.1.163); 2-methoxy-6-polyprenyl-1,4-benzoquinol methylase (EC 2.1.1.201). Genes: ubiE (JF290_11270, A0A8J7IJ51)
  a 2-demethylmenaquinol + S-adenosyl-L-methionine = a menaquinol + S-adenosyl-L-homocysteine + H(+) [RHEA:42640]
  a 2-methoxy-6-(all-trans-polyprenyl)benzene-1,4-diol + S-adenosyl-L-methionine = a 5-methoxy-2-methyl-3-(all-trans-polyprenyl)benzene-1,4-diol + S-adenosyl-L-homocysteine + H(+) [RHEA:28286]

Pathway: menaquinone biosynthesis (quinol/quinone metabolism) in Sedimentitalea arenosa.
